MapMan bin: Carbohydrate metabolism > starch metabolism > biosynthesis > ISA1-ISA2 isoamylase-type starch debranching complex > component ISA2
Species: Schrenkiella parvula
Database: MapMan bin assignment (PLAZA 5.0)
Identifier: 3.2.2.6.2
Parent bin: Carbohydrate metabolism > starch metabolism > biosynthesis > ISA1-ISA2 isoamylase-type starch debranching complex

Genes assigned to this bin (1):
- Sp1g02300
